Pyridoxine 5'-phosphate biosynthesis in Streptomyces puniciscabiei

Class: Cofactor biosynthesis. Proteins placed by automatic annotation (unreviewed entries).

Sub-pathway: pyridoxine 5'-phosphate from D-erythrose 4-phosphate
Step 3 of 5: phosphoserine transaminase (EC 2.6.1.52). Genes: serC (FB563_3264, A0A542UGN0)
  4-(phosphooxy)-L-threonine + 2-oxoglutarate = (R)-3-hydroxy-2-oxo-4-phosphooxybutanoate + L-glutamate [RHEA:16573]
  O-phospho-L-serine + 2-oxoglutarate = 3-phosphooxypyruvate + L-glutamate [RHEA:14329]
